Circadian rhythm - Macaca nemestrina (pig-tailed macaque)
KEGG pathway mni04710
Organism: Macaca nemestrina (pig-tailed macaque) (Eukaryotes > Animals > Mammals > Primates)
Genes are placed on KEGG's reference pathway by orthology. The organism may not use every step.
Class: Organismal Systems > Environmental adaptation

## Interactions and regulation (reference wiring, genes placed by orthology)
  Key: -> activation, -| inhibition, => induced expression, =| repressed expression, --- binding, -+- dissociation, ..> indirect effect, -/- lost interaction, ... state change.
  RORA/RORB/RORC is linked to NFIL3, BMAL1 and CRY2/CRY1 (relation type not given)
  CREB1 is linked to PER1/PER2/PER3 (relation type not given)
  NR1D1/NR1D2 is linked to NFIL3, BMAL1 and CRY2/CRY1 (relation type not given)
  NFIL3 is linked to RORA/RORB/RORC, NR1D1/NR1D2 and PER1/PER2/PER3 (relation type not given)
  BHLHE40/BHLHE41 is linked to BMAL1 (relation type not given)
  DBP is linked to RORA/RORB/RORC, NR1D1/NR1D2 and PER1/PER2/PER3 (relation type not given)
  The complex of CRY2/CRY1 + PER2 + CSNK1D/CSNK1E is linked to the complex of BMAL1 + CLOCK/NPAS2 (relation type not given)
  The complex of BMAL1 + CLOCK/NPAS2 is linked to CRY2/CRY1, PER1/PER2/PER3, BHLHE40/BHLHE41, DBP and NR1D1/NR1D2 (relation type not given)
  CSNK1D/CSNK1E is linked to PER1/PER2/PER3 (relation type not given)
  The complex of RBX1 group (RBX1, CUL1, SKP1, 105464326 [SKP1]) + BTRC/FBXW11 is linked to PER1/PER2/PER3 (relation type not given)
  The complex of RBX1 group + 105467113 [FBXL21] is linked to CRY2/CRY1 (relation type not given)
  105467113 [FBXL21] is linked to FBXL3 (relation type not given)
  The complex of RBX1 group + FBXL3 is linked to CRY2/CRY1 (relation type not given)
  PRKAA1 group (PRKAA1, PRKAA2, PRKAB2, PRKAB1, PRKAG2, PRKAG3, PRKAG1) is linked to CRY2/CRY1 (relation type not given)

## Genes
  CLOCK (105463534): circadian locomoter output cycles protein kaput isoform X1 [K02223; EC 2.3.1.48]
  CRY2 (105471649): cryptochrome [K02295]
  CRY1 (105497679): cryptochrome [K02295]
  BMAL1 (105486906): aryl hydrocarbon receptor nuclear translocator-like protein 1 [K02296]
  PER2 (105473817): period circadian protein homolog 2 isoform X1 [K02633]
  105464326: LOW QUALITY PROTEIN: S-phase kinase-associated protein 1-like [K03094]
  SKP1 (105467257): S-phase kinase-associated protein 1 [K03094]
  CUL1 (105474844): cullin-1 [K03347]
  BTRC (105478371): F-box/WD repeat-containing protein 1A isoform X1 [K03362]
  FBXW11 (105480870): F-box/WD repeat-containing protein 11 isoform X1 [K03362]
  NR1D1 (105472229): nuclear receptor subfamily 1 group D member 1 [K03728]
  BHLHE40 (105477625): class B basic helix-loop-helix protein 2 [K03729]
  BHLHE41 (105492152): class B basic helix-loop-helix protein 3 [K03730]
  RBX1 (105464390): E3 ubiquitin-protein ligase RBX1 isoform X1 [K03868; EC 2.3.2.32]
  CREB1 (105468005): cyclic AMP-responsive element-binding protein 1 isoform X1 [K05870]
  PRKAA1 (105487437): 5'-AMP-activated protein kinase catalytic subunit alpha-1 isoform X1 [K07198; EC 2.7.11.31]
  PRKAA2 (105495129): 5'-AMP-activated protein kinase catalytic subunit alpha-2 [K07198; EC 2.7.11.31]
  PRKAB2 (105479021): 5'-AMP-activated protein kinase subunit beta-2 [K07199]
  PRKAB1 (105494900): 5'-AMP-activated protein kinase subunit beta-1 isoform X1 [K07199]
  PRKAG2 (105474924): 5'-AMP-activated protein kinase subunit gamma-2 isoform X1 [K07200]
  PRKAG3 (105481231): 5'-AMP-activated protein kinase subunit gamma-3 isoform X1 [K07200]
  PRKAG1 (105492889): 5'-AMP-activated protein kinase subunit gamma-1 isoform X1 [K07200]
  NR1D2 (105488925): nuclear receptor subfamily 1 group D member 2 [K08531]
  RORA (105489276): RAR-related orphan receptor alpha [K08532]
  RORB (105498683): RAR-related orphan receptor beta [K08533]
  RORC (105497867): RAR-related orphan receptor gamma [K08534]
  CSNK1D (105469335): casein kinase I isoform X1 [K08959; EC 2.7.11.1]
  CSNK1E (105464452): casein kinase I isoform X1 [K08960; EC 2.7.11.1]
  NPAS2 (105490104): neuronal PAS domain-containing protein 2 [K09026]
  DBP (105478647): albumin D box-binding protein [K09056]
  NFIL3 (105498833): nuclear factor, interleukin 3 regulated [K09059]
  FBXL3 (105481730): F-box and leucine-rich repeat protein 3 [K10269]
  105467113: F-box and leucine-rich repeat protein 21 [K10287]
  PER1 (105473894): period circadian protein homolog 1 isoform X1 [K21944]
  PER3 (105479326): period circadian protein homolog 3 isoform X1 [K21945]
